Organism: Pyxidicoccus fallax. Proteins placed by automatic annotation (unreviewed entries).

Sub-pathway: D-ribose 5-phosphate from D-ribulose 5-phosphate (non-oxidative stage)
Step 1 of 1: ribose-5-phosphate isomerase (EC 5.3.1.6). Genes: rpiA (HG543_31895, A0A848LP22)
  aldehydo-D-ribose 5-phosphate = D-ribulose 5-phosphate [RHEA:14657]

Sub-pathway: D-glyceraldehyde 3-phosphate and beta-D-fructose 6-phosphate from D-ribose 5-phosphate and D-xylulose 5-phosphate (non-oxidative stage)
Step 2 of 3: transaldolase (EC 2.2.1.2). Genes: fsa (HG543_51290, A0A848M0Z8)
  D-sedoheptulose 7-phosphate + D-glyceraldehyde 3-phosphate = D-erythrose 4-phosphate + beta-D-fructose 6-phosphate [RHEA:17053]

Sub-pathway: D-ribulose 5-phosphate from D-glucose 6-phosphate (oxidative stage)
Step 1 of 3: glucose-6-phosphate dehydrogenase (NADP(+)) (EC 1.1.1.49); glucose-6-phosphate dehydrogenase [NAD(P)(+)] (EC 1.1.1.363). Genes: zwf (HG543_21195, A0A848LFL2), zwf (HG543_28310, A0A848LLU6)
  D-glucose 6-phosphate + NADP(+) = 6-phospho-D-glucono-1,5-lactone + NADPH + H(+) [RHEA:15841]
Step 2 of 3: 6-phosphogluconolactonase (EC 3.1.1.31). Genes: pgl (HG543_21200, A0A848LF02)
  6-phospho-D-glucono-1,5-lactone + H2O = 6-phospho-D-gluconate + H(+) [RHEA:12556]
Step 3 of 3: phosphogluconate dehydrogenase (NADP(+)-dependent, decarboxylating) (EC 1.1.1.44). Genes: gndA (HG543_21205, A0A848LI47)
  6-phospho-D-gluconate + NADP(+) = D-ribulose 5-phosphate + CO2 + NADPH [RHEA:10116]

Pathway: pentose phosphate pathway (carbohydrate degradation) in Pyxidicoccus fallax.
